A KEGG organism pathway
Organism: Stenotrophomonas cyclobalanopsidis (Prokaryotes > Bacteria > other Gammaproteobacteria > Stenotrophomonas)
Derived from the reference map by orthology, which does not show that the pathway is active here.
Only part of this genome's gene assignments is listed here.

[Reactions]
  L-Tyrosine => L-Tyrosyl-tRNA(Tyr). ATP + L-Tyrosine + tRNA(Tyr) <=> AMP + Diphosphate + L-Tyrosyl-tRNA(Tyr) (R02918, EC 6.1.1.1). Catalysed by tyrosyl-tRNA synthetase: tyrS (AB1723_17085).
  L-Alanine => L-Alanyl-tRNA. ATP + L-Alanine + tRNA(Ala) <=> AMP + Diphosphate + L-Alanyl-tRNA (R03038, EC 6.1.1.7). Catalysed by alanyl-tRNA synthetase: alaS (AB1723_03525).
  L-Arginine => L-Arginyl-tRNA(Arg). ATP + L-Arginine + tRNA(Arg) <=> AMP + Diphosphate + L-Arginyl-tRNA(Arg) (R03646, EC 6.1.1.19). Catalysed by arginyl-tRNA synthetase: argS (AB1723_16990).
  L-Asparagine => L-Asparaginyl-tRNA(Asn). ATP + L-Asparagine + tRNA(Asn) <=> AMP + Diphosphate + L-Asparaginyl-tRNA(Asn) (R03648, EC 6.1.1.22). Catalysed by asparaginyl-tRNA synthetase: asnS (AB1723_07615).
  L-Cysteine => L-Cysteinyl-tRNA(Cys). ATP + L-Cysteine + tRNA(Cys) <=> AMP + Diphosphate + L-Cysteinyl-tRNA(Cys) (R03650, EC 6.1.1.16). Catalysed by cysteinyl-tRNA synthetase: cysS (AB1723_08290).
  L-Glutamine => Glutaminyl-tRNA. ATP + L-Glutamine + tRNA(Gln) <=> AMP + Diphosphate + Glutaminyl-tRNA (R03652, EC 6.1.1.18). Catalysed by glutaminyl-tRNA synthetase: AB1723_19005.
  Glycine => Glycyl-tRNA(Gly). ATP + Glycine + tRNA(Gly) <=> AMP + Diphosphate + Glycyl-tRNA(Gly) (R03654, EC 6.1.1.14). Catalysed by glycyl-tRNA synthetase alpha chain: glyQ (AB1723_14850); glycyl-tRNA synthetase beta chain: glyS (AB1723_14845).
  L-Histidine => L-Histidyl-tRNA(His). ATP + L-Histidine + tRNA(His) <=> AMP + Diphosphate + L-Histidyl-tRNA(His) (R03655, EC 6.1.1.21). Catalysed by histidyl-tRNA synthetase: hisS (AB1723_04730).
  L-Isoleucine => L-Isoleucyl-tRNA(Ile). ATP + L-Isoleucine + tRNA(Ile) <=> AMP + Diphosphate + L-Isoleucyl-tRNA(Ile) (R03656, EC 6.1.1.5). Catalysed by isoleucyl-tRNA synthetase: ileS (AB1723_01725).
  L-Leucine => L-Leucyl-tRNA. ATP + L-Leucine + tRNA(Leu) <=> AMP + Diphosphate + L-Leucyl-tRNA (R03657, EC 6.1.1.4). Catalysed by leucyl-tRNA synthetase: leuS (AB1723_09205).
  L-Lysine => L-Lysyl-tRNA. ATP + L-Lysine + tRNA(Lys) <=> AMP + Diphosphate + L-Lysyl-tRNA (R03658, EC 6.1.1.6). Catalysed by lysyl-tRNA synthetase, class II: lysS (AB1723_05020).
  L-Methionine => L-Methionyl-tRNA. ATP + L-Methionine + tRNA(Met) <=> AMP + Diphosphate + L-Methionyl-tRNA (R03659, EC 6.1.1.10). Catalysed by methionyl-tRNA synthetase: metG (AB1723_09410).
  L-Methionyl-tRNA + 10-Formyltetrahydrofolate <=> Tetrahydrofolate + N-Formylmethionyl-tRNA (R03940, EC 2.1.2.9). Catalysed by methionyl-tRNA formyltransferase: fmt (AB1723_12665).
  L-Phenylalanine => L-Phenylalanyl-tRNA(Phe). ATP + L-Phenylalanine + tRNA(Phe) <=> AMP + Diphosphate + L-Phenylalanyl-tRNA(Phe) (R03660, EC 6.1.1.20). Catalysed by phenylalanyl-tRNA synthetase alpha chain: pheS (AB1723_08640); phenylalanyl-tRNA synthetase beta chain: pheT (AB1723_08635).
  L-Proline => L-Prolyl-tRNA(Pro). ATP + L-Proline + tRNA(Pro) <=> AMP + Diphosphate + L-Prolyl-tRNA(Pro) (R03661, EC 6.1.1.15). Catalysed by prolyl-tRNA synthetase: AB1723_18165.
  L-Serine => L-Seryl-tRNA(Ser). ATP + L-Serine + tRNA(Ser) <=> AMP + Diphosphate + L-Seryl-tRNA(Ser) (R03662, EC 6.1.1.11). Catalysed by seryl-tRNA synthetase: serS (AB1723_07390).
  L-Threonine => L-Threonyl-tRNA(Thr). ATP + L-Threonine + tRNA(Thr) <=> AMP + Diphosphate + L-Threonyl-tRNA(Thr) (R03663, EC 6.1.1.3). Catalysed by threonyl-tRNA synthetase: thrS (AB1723_08660).
  L-Aspartate => L-Aspartyl-tRNA(Asp). tRNA(Asp) + L-Aspartate + ATP <=> L-Aspartyl-tRNA(Asp) + Diphosphate + AMP (R05577, EC 6.1.1.12). Catalysed by aspartyl-tRNA synthetase: aspS (AB1723_10445).
  L-Glutamate => L-Glutamyl-tRNA(Glu). tRNA(Glu) + L-Glutamate + ATP <=> L-Glutamyl-tRNA(Glu) + Diphosphate + AMP (R05578, EC 6.1.1.17). Catalysed by glutamyl-tRNA synthetase: gltX (AB1723_02200).
  L-Serine => L-Seryl-tRNA(Sec). ATP + L-Serine + tRNA(Sec) <=> AMP + Diphosphate + L-Seryl-tRNA(Sec) (R08218, EC 6.1.1.11). Catalysed by seryl-tRNA synthetase: serS.

[Other genes on the map]
  AB1723_00525: tRNA-Asp [K14221]
  AB1723_03650: tRNA-Glu [K14224]
  AB1723_08495: tRNA-Phe [K14231]

The pathway described above: Aminoacyl-tRNA biosynthesis - Stenotrophomonas cyclobalanopsidis
KEGG pathway scyc00970
Class: Genetic Information Processing > Translation
